Regulation of TP53 Activity

Organism: Sus scrofa
Source: Reactome R-SSC-5633007; GO: regulation of signal transduction by p53 class mediator (GO:1901796)

Inferred computationally, by protein orthology, from the curated human pathway; names of forms and residue numbers follow that pathway's proteins.

Evidence (PubMed): 19450511, 23825024, 20457558, 25641576

Part of: Transcriptional Regulation by TP53
Sub-pathways:
- Regulation of TP53 Expression and Degradation
- Regulation of TP53 Activity through Association with Co-factors
- Regulation of TP53 Activity through Phosphorylation
- Regulation of TP53 Activity through Methylation
- Regulation of TP53 Activity through Acetylation

Members (sub-pathways included) (141): ATM, ATR, ATRIP, AURKA, AURKB, BANP, BARD1, BLM, BRCA1, BRD1, BRD7, BRIP1, BRPF1, BRPF3, CCNA1, CCNA2, CDK1, CDK2, CDK5R1, CHD3, CHD4, CHEK1, CHEK2, CSNK2A1, CSNK2A2, DAXX, DNA2, DYRK2, EHMT1, EHMT2, EP300, EXO1, GATAD2A, GATAD2B, HDAC1, HDAC2, HIPK1, HIPK2, HUS1, ING2, ING5, JMY, KAT5, KAT6A, KMT5A, L3MBTL1, LY6G5B, MAP2K6, MAPK11, MAPK14, MAPKAP1, MAPKAPK5, MBD3, MDM2, MLST8, MRE11, MTA2, MTOR, NBN, NOC2L, NUAK1, PDPK1, PHF20, PIN1, PIP4K2A, PIP4K2B, PIP4K2C, PIP4P1, PLK3, PML, POU4F1, POU4F2, PPP1R13B, PPP1R13L, PRKAA2, PRKAB1, PRKAB2, PRKAG1, PRKAG2, PRKAG3, PRMT5, PRR5, Q197W4, RAD1, RAD17, RAD50, RAD9A, RAD9B, RBBP7, RBBP8, RFC2, RFC3, RFC4, RFC5, RFFL, RHNO1, RICTOR, RMI1, RMI2, RNF34, RPA1, RPA2, RPA3, RPS27A, SETD9, SGK1, SMYD2, SSRP1, STK11, SUPT16H, TAF1, TAF10, TAF11, TAF12, TAF15, TAF2, TAF3, TAF4, TAF4B, TAF5, TAF6, TAF7, TAF7L, TAF8, TAF9, TAF9B, TOP3A, TOPBP1, TP53, TP53BP2, TP53INP1, TP53RK, TP63, TP73, TPX2, TTC5, UBA52, UBC, USP7, WRN, ZNF385A